Organism: Pseudomonas agarici. Proteins placed by automatic annotation (unreviewed entries).

Sub-pathway: AMP from ADP
Step 1 of 1: adenylate kinase (EC 2.7.4.3). Genes: adk (AWM79_04040, A0A0X1SXD1)
  AMP + ATP = 2 ADP [RHEA:12973]

Sub-pathway: AMP from adenine
Step 1 of 1: adenine phosphoribosyltransferase (EC 2.4.2.7). Genes: apt (AWM79_10450, A0A0X1T0U6)
  AMP + diphosphate = 5-phospho-alpha-D-ribose 1-diphosphate + adenine [RHEA:16609]

Pathway: AMP biosynthesis via salvage pathway (purine metabolism) in Pseudomonas agarici.
